Protein processing in endoplasmic reticulum - Phaseolus vulgaris (common bean)
KEGG pathway pvu04141
Organism: Phaseolus vulgaris (common bean) (Eukaryotes > Plants > Eudicots > Pea family)
The steps and any description are KEGG's general ones. This genome's genes are matched to them by orthology.
Class: Genetic Information Processing > Folding, sorting and degradation

The endoplasmic reticulum (ER) is a subcellular organelle where proteins are folded with the help of lumenal chaperones. Newly synthesized peptides enter the ER via the sec61 pore and are glycosylated. Correctly folded proteins are packaged into transport vesicles that shuttle them to the Golgi complex. Misfolded proteins are retained within the ER lumen in complex with molecular chaperones. Proteins that are terminally misfolded bind to BiP and are directed toward degradation through the proteasome in a process called ER-associated degradation (ERAD). Accumulation of misfolded proteins in the ER causes ER stress and activates a signaling pathway called the unfolded protein response (UPR). In certain severe situations, however, the protective mechanisms activated by the UPR are not sufficient to restore normal ER function and cells die by apoptosis.

Interactions and regulation (reference wiring, genes placed by orthology):
  Key: -> activation, -| inhibition, => induced expression, =| repressed expression, --- binding, -+- dissociation, ..> indirect effect, -/- lost interaction, ... state change.
  137828724 [SEC13] group (137828724 [SEC13], 137830677 [SEC13], 137830680 [SEC13], 137825322 [SEC31]) --- 137806589 [SEC23] group (137806589 [SEC23], 137815282 [SEC23], 137816128 [SEC23], 137818194 [SEC23], 137814889 [SEC24], 137828769 [SEC24], 137830110 [SEC24]); 137806997 [SAR1] group (137806997 [SAR1], 137806998 [SAR1], 137814919 [SAR1], 137820325 [SAR1])
  STL2P/PHF1 -> 137806997 [SAR1] group
  137820681 [ERO1L] -> PDIL5-2 group (PDIL5-2, PDIL2-2, UNE5, 137810634 [PDIA1], 137821962 [PDIA1], 137821963 [PDIA1], 137835732 [PDIA1], 137835941 [PDIA1], 137814911 [PDIA6])
  137819246 [BCAP31] group (137819246 [BCAP31], 137821184 [BCAP31], 137826318 [BCAP31], 137827264 [BCAP31], 137832213 [BCAP31], 137835556 [BCAP31]) --- the complex of 137824234 [SSR1]/137813633 [SSR2] + SCY1 group (SCY1, 137819718 [SEC61A], 137835264 [SEC61A], 137807613 [SEC61B], 137810695 [SEC61B], 137818271 [SEC61B], 137832415 [SEC61B], 137835750 [SEC61B], 137826470 [SEC61G], 137832907 [SEC61G])
  PUX2 group (PUX2, 137808730 [UBXN1_4], 137824414 [NSFL1C], 137832188 [NSFL1C], 137832189 [NSFL1C]) --- 137823145 [VCP] group (137823145 [VCP], 137824016 [VCP], 137828807 [VCP], 137828811 [VCP])
  137814684 [NPLOC4] --- 137823145 [VCP] group; UFD1/137822626 [UFD1]/137836499 [UFD1]

Genes:
  137819718: uncharacterized protein [K10956]
  SCY1 (137820880): preprotein translocase subunit SECY, chloroplastic isoform X1 [K10956]
  137835264: uncharacterized protein [K10956]
  137807613: protein transport protein Sec61 subunit beta-like [K09481]
  137810695: protein transport protein Sec61 subunit beta-like [K09481]
  137818271: protein transport protein Sec61 subunit beta-like [K09481]
  137832415: protein transport protein Sec61 subunit beta-like [K09481]
  137835750: protein transport protein Sec61 subunit beta-like [K09481]
  137826470: protein transport protein Sec61 subunit gamma [K07342]
  137832907: protein transport protein Sec61 subunit gamma-like [K07342]
  137831411: translocation protein sec62 [K12275]
  137823075: dnaJ protein ERDJ2A-like [K09540]
  137820629: dolichyl-diphosphooligosaccharide--protein glycosyltransferase subunit 1A [K12666]
  137827812: dolichyl-diphosphooligosaccharide--protein glycosyltransferase subunit 1B [K12666]
  HAP6 (137814300): dolichyl-diphosphooligosaccharide--protein glycosyltransferase subunit 2 [K12667]
  137829967: dolichyl-diphosphooligosaccharide--protein glycosyltransferase subunit 2-like [K12667]
  ATDAD1 (137811229): dolichyl-diphosphooligosaccharide--protein glycosyltransferase subunit DAD1 [K12668]
  DGL1 (137833049): dolichyl-diphosphooligosaccharide--protein glycosyltransferase 48 kDa subunit [K12670]
  137832761: dolichyl-diphosphooligosaccharide--protein glycosyltransferase subunit 4A-like [K00730]
  137834580: dolichyl-diphosphooligosaccharide--protein glycosyltransferase subunit 4A [K00730]
  STT3B (137837841): dolichyl-diphosphooligosaccharide--protein glycosyltransferase subunit STT3B [K07151; EC 2.4.99.18]
  STT3A (137838121): dolichyl-diphosphooligosaccharide--protein glycosyltransferase subunit STT3A isoform X1 [K07151; EC 2.4.99.18]
  137827878: probable dolichyl-diphosphooligosaccharide--protein glycosyltransferase subunit 3B [K19478]
  137821188: uncharacterized protein [K26501]
  137807230: uncharacterized protein [K26502]
  137822077: uncharacterized protein [K28202]
  137811557: mannosyl-oligosaccharide glucosidase GCS1-like [K01228; EC 3.2.1.106]
  137811558: mannosyl-oligosaccharide glucosidase GCS1-like [K01228; EC 3.2.1.106]
  137830912: heat shock 70 kDa protein 17 [K09486]
  137812762: luminal-binding protein 5 [K09490; EC 5.6.1.10]
  137812763: luminal-binding protein 5-like [K09490; EC 5.6.1.10]
  ATERDJ3B (137814779): dnaJ protein ERDJ3B [K09517]
  P58IPK (137814444): dnaJ protein P58IPK homolog [K09523]
  CR88 (137810731): heat shock protein 90-5, chloroplastic [K09487]
  SHD (137816326): endoplasmin homolog [K09487]
  HSP89.1 (137823936): heat shock protein 90-6, mitochondrial [K09487]
  RSW3 (137822889): probable glucan 1,3-alpha-glucosidase [K05546; EC 3.2.1.207]
  PSL4 (137810891): glucosidase 2 subunit beta [K08288]
  137812552: calnexin homolog [K08054]
  137812553: calnexin homolog [K08054]
  CRT3 (137820041): calreticulin-3 [K08057]
  137823921: calreticulin-3-like isoform X1 [K08057]
  CRT1A (137830074): calreticulin [K08057]
  137805888: mannosyl-oligosaccharide 1,2-alpha-mannosidase MNS1-like [K01230; EC 3.2.1.113]
  MNS1 (137823519): mannosyl-oligosaccharide 1,2-alpha-mannosidase MNS1 isoform X1 [K01230; EC 3.2.1.113]
  MNS3 (137832374): mannosyl-oligosaccharide 1,2-alpha-mannosidase MNS3 [K23741; EC 3.2.1.209]
  STL2P (137810832): SEC12-like protein 2 isoform X1 [K14003]
  PHF1 (137828715): SEC12-like protein 1 [K14003]
  137806997: small COPII coat GTPase SAR1A-like [K07953; EC 3.6.5.-]
  137806998: small COPII coat GTPase SAR1A [K07953; EC 3.6.5.-]
  137814919: small COPII coat GTPase SAR1A-like [K07953; EC 3.6.5.-]
  137820325: small COPII coat GTPase SAR1A-like [K07953; EC 3.6.5.-]
  137828724: protein transport protein SEC13 homolog B-like [K14004]
  137830677: protein transport protein SEC13 homolog B [K14004]
  137830680: protein transport protein SEC13 homolog B-like [K14004]
  137825322: protein transport protein SEC31 homolog B [K14005]
  137806589: protein transport protein SEC23 E-like [K14006]
  137815282: protein transport protein SEC23 E-like [K14006]
  137816128: protein transport protein SEC23 G [K14006]
  137818194: protein transport protein SEC23 C [K14006]
  137814889: protein transport protein SEC24 A-like [K14007]
  137828769: protein transport protein SEC24 C [K14007]
  137830110: protein transport protein SEC24 A-like [K14007]
  EBS1 (137832883): UDP-glucose:glycoprotein glucosyltransferase isoform X1 [K11718; EC 2.4.1.-]
  137807835: alpha-mannosidase I MNS5 isoform X1 [K10084]
  137831131: alpha-mannosidase I MNS5-like [K10084]
  137807305: alpha-mannosidase I MNS4 isoform X1 [K10085]
  137810634: protein disulfide isomerase-like 1-4 [K09580; EC 5.3.4.1]
  137821962: protein disulfide-isomerase-like isoform X1 [K09580; EC 5.3.4.1]
  137821963: protein disulfide-isomerase-like [K09580; EC 5.3.4.1]
  PDIL5-2 (137827752): protein disulfide-isomerase 5-2 [K09580; EC 5.3.4.1]
  137835732: protein disulfide isomerase-like 1-4 [K09580; EC 5.3.4.1]
  137835941: protein disulfide isomerase-like 1-6 [K09580; EC 5.3.4.1]
  137814911: probable protein disulfide-isomerase A6 isoform X1 [K09584; EC 5.3.4.1]
  PDIL2-2 (137826788): protein disulfide isomerase-like 2-3 [K09584; EC 5.3.4.1]
  UNE5 (137830219): probable protein disulfide-isomerase A6 [K09584; EC 5.3.4.1]
  137820681: endoplasmic reticulum oxidoreductin-2-like [K10950; EC 1.8.4.-]
  OS9 (137820531): protein OS-9 homolog [K10088]
  137824234: translocon-associated protein subunit alpha [K13249]
  137813633: uncharacterized protein [K13250]
  137819246: uncharacterized protein [K14009]
  137821184: uncharacterized protein [K14009]
  137826318: uncharacterized protein [K14009]
  137827264: uncharacterized protein [K14009]
  137832213: uncharacterized protein [K14009]
  137835556: uncharacterized protein [K14009]
  DER1 (137812818): derlin-1 isoform X1 [K13989]
  DER2.1 (137832238): derlin-2.2 [K13989]
  137834644: derlin-1.1-like [K13989]
  137808730: uncharacterized protein [K24348]
  PUX2 (137812941): plant UBX domain-containing protein 2 [K14011]
  137824414: plant UBX domain-containing protein 4-like [K14012]
  137832188: plant UBX domain-containing protein 4-like [K14012]
  137832189: plant UBX domain-containing protein 4-like [K14012]
  137823145: cell division cycle protein 48 homolog [K13525]
  137824016: cell division cycle protein 48 homolog [K13525]
  137828807: cell division cycle protein 48 homolog [K13525]
  137828811: cell division cycle protein 48 homolog [K13525]
  137814684: NPL4-like protein 1 [K14015]
  UFD1 (137812954): uncharacterized protein isoform X1 [K14016]
  137822626: uncharacterized protein isoform X1 [K14016]
  137836499: uncharacterized protein [K14016]
  137807426: heat shock 70 kDa protein [K03283]
  137814367: heat shock cognate 70 kDa protein 2-like [K03283]
  137820250: heat shock cognate 70 kDa protein-like [K03283]
  137821020: heat shock cognate 70 kDa protein 2 [K03283]
  137824007: heat shock cognate 70 kDa protein 2-like [K03283]
  137825588: heat shock cognate 70 kDa protein-like [K03283]
  137826125: heat shock cognate 70 kDa protein-like [K03283]
  137826484: heat shock cognate 70 kDa protein 2-like isoform X1 [K03283]
  137827113: heat shock cognate 70 kDa protein-like [K03283]
  137829483: heat shock cognate 70 kDa protein 2-like [K03283]
  137832437: heat shock 70 kDa protein-like [K03283]
  137832438: heat shock 70 kDa protein-like [K03283]
  137832916: stromal 70 kDa heat shock-related protein, chloroplastic [K03283]
  137832917: stromal 70 kDa heat shock-related protein, chloroplastic-like [K03283]
  137819654: dnaJ protein homolog 1-like [K09503]
  137820667: dnaJ protein homolog [K09503]
  137835584: dnaJ protein homolog [K09503]
  137820014: chaperone protein dnaJ 49-like [K09518]
  137820373: chaperone protein dnaJ 49 [K09518]
  137817703: uncharacterized protein [K04079]
  137826158: heat shock cognate protein 80 [K04079]
  137826159: heat shock cognate protein 80-like [K04079]
  137833037: uncharacterized protein [K04079]
  137836398: uncharacterized protein [K04079]
  137836400: uncharacterized protein [K04079]
  137836403: uncharacterized protein [K04079]
  137837577: heat shock protein 83 [K04079]
  FES1A (137818763): hsp70 nucleotide exchange factor FES1 [K09562]
  137830996: hsp70 nucleotide exchange factor FES1 isoform X1 [K09562]
  137809491: 18.1 kDa class I heat shock protein-like [K13993]
  137812071: 18.5 kDa class I heat shock protein-like [K13993]
  137812072: 18.5 kDa class I heat shock protein-like [K13993]
  137812074: 18.5 kDa class I heat shock protein-like [K13993]
  137812075: 18.5 kDa class I heat shock protein-like [K13993]
  137812076: 18.5 kDa class I heat shock protein [K13993]
  137815219: small heat shock protein, chloroplastic-like isoform X1 [K13993]
  137816725: 17.9 kDa class II heat shock protein-like [K13993]
  137816726: 17.9 kDa class II heat shock protein [K13993]
  137818391: 17.4 kDa class III heat shock protein [K13993]
  137819596: 26.5 kDa heat shock protein, mitochondrial [K13993]
  137820847: 17.1 kDa class II heat shock protein-like [K13993]
  137821861: 17.5 kDa class I heat shock protein [K13993]
  137822301: heat shock 22 kDa protein, mitochondrial-like [K13993]
  137822828: 17.5 kDa class I heat shock protein-like [K13993]
  HSP21 (137822908): small heat shock protein, chloroplastic [K13993]
  137826047: 15.7 kDa heat shock protein, peroxisomal [K13993]
  137826250: 17.3 kDa class I heat shock protein-like [K13993]
  137826487: 17.5 kDa class I heat shock protein-like [K13993]
  137826561: 17.3 kDa class I heat shock protein-like [K13993]
  137826638: heat shock 22 kDa protein, mitochondrial isoform X1 [K13993]
  137827192: 18.1 kDa class I heat shock protein-like [K13993]
  137827909: 22.0 kDa class IV heat shock protein [K13993]
  137831247: small heat shock protein, chloroplastic-like [K13993]
  137831667: 18.5 kDa class I heat shock protein-like [K13993]
  137832241: 15.4 kDa class V heat shock protein [K13993]
  137836596: 18.1 kDa class I heat shock protein-like [K13993]
  137837754: 22.7 kDa class IV heat shock protein-like [K13993]
  137826945: OVARIAN TUMOR DOMAIN-containing deubiquitinating enzyme 2 isoform X1 [K13719; EC 3.1.2.-]
  137813381: uncharacterized protein isoform X1 [K14018]
  137818147: ubiquitin receptor RAD23b-like [K10839]
  137828232: ubiquitin receptor RAD23c-like isoform X1 [K10839]
  137828233: ubiquitin receptor RAD23c-like isoform X1 [K10839]
  137836097: ubiquitin receptor RAD23b-like isoform X1 [K10839]
  137808518: ubiquitin domain-containing protein DSK2b-like isoform X1 [K04523]
  137811023: ubiquitin domain-containing protein DSK2b-like [K04523]
  PNG1 (137831782): peptide-N(4)-(N-acetyl-beta- glucosaminyl)asparagine amidase [K01456; EC 3.5.1.52]
  137818470: ataxin-3 homolog [K11863; EC 3.4.22.-]
  137836939: probable ubiquitin conjugation factor E4 [K10597; EC 2.3.2.27]
  137815100: eukaryotic translation initiation factor 2 subunit alpha homolog isoform X1 [K03237]
  137831540: eukaryotic translation initiation factor 2 subunit alpha homolog [K03237]
  S1P (137838080): subtilisin-like protease SBT6.1 isoform X1 [K08653; EC 3.4.21.112]
  137808571: membrane-bound transcription factor site-2 protease homolog [K07765; EC 3.4.24.85]
  137808540: serine/threonine-protein kinase/endoribonuclease IRE1a-like isoform X1 [K08852; EC 2.7.11.1, 3.1.26.-]
  IRE1A (137811043): serine/threonine-protein kinase/endoribonuclease IRE1a [K08852; EC 2.7.11.1, 3.1.26.-]
  CER9 (137806424): probable E3 ubiquitin ligase SUD1 isoform X1 [K10661; EC 2.3.2.27]
  137807010: ubiquitin-conjugating enzyme E2 32-like [K10578; EC 2.3.2.23]
  137831935: ubiquitin-conjugating enzyme E2 32-like isoform X1 [K10578; EC 2.3.2.23]
  137818144: ubiquitin-conjugating enzyme E2 34-like [K04554; EC 2.3.2.23]
  137816998: ubiquitin-conjugating enzyme E2 7 [K10575; EC 2.3.2.23]
  137821320: ubiquitin-conjugating enzyme E2 7-like [K10575; EC 2.3.2.23]
  137810316: ERAD-associated E3 ubiquitin-protein ligase HRD1B-like [K10601; EC 2.3.2.27]
  137810184: uncharacterized protein [K10666; EC 2.3.2.27]
  137812037: E3 ubiquitin-protein ligase RMA1H1-like [K10666; EC 2.3.2.27]
  137814147: uncharacterized protein [K10666; EC 2.3.2.27]
  137818413: E3 ubiquitin-protein ligase RMA1H1-like [K10666; EC 2.3.2.27]
  137820754: uncharacterized protein [K10666; EC 2.3.2.27]
  137829670: E3 ubiquitin-protein ligase RMA3-like [K10666; EC 2.3.2.27]
  137832592: E3 ubiquitin-protein ligase RMA1H1-like [K10666; EC 2.3.2.27]
  137835461: E3 ubiquitin-protein ligase RMA1H1-like [K10666; EC 2.3.2.27]
  EBS5 (137813047): ERAD-associated E3 ubiquitin-protein ligase component HRD3A [K14026]
  RIN2 (137834656): E3 ubiquitin protein ligase RIN2 isoform X1 [K10636; EC 2.3.2.36]
  137826807: E3 ubiquitin-protein ligase CHIP [K09561; EC 2.3.2.27]
  137808557: ubiquitin-conjugating enzyme E2-17 kDa-like [K06689; EC 2.3.2.23]
  137820537: ubiquitin-conjugating enzyme E2 10 [K06689; EC 2.3.2.23]
  137825819: ubiquitin-conjugating enzyme E2 10 [K06689; EC 2.3.2.23]
  137827186: ubiquitin-conjugating enzyme E2 28 [K06689; EC 2.3.2.23]
  137830474: ubiquitin-conjugating enzyme E2-17 kDa-like [K06689; EC 2.3.2.23]
  137831877: ubiquitin-conjugating enzyme E2-17 kDa-like [K06689; EC 2.3.2.23]
  137833281: ubiquitin-conjugating enzyme E2 28-like [K06689; EC 2.3.2.23]
  137832686: RING-box protein 1a-like [K03868; EC 2.3.2.32]
  137835542: RING-box protein 1a [K03868; EC 2.3.2.32]
  137806901: cullin-1 [K03347]
  137823131: cullin-1-like [K03347]
  137808493: SKP1-like protein 1A [K03094]
  137810939: SKP1-like protein 1B [K03094]
  137821737: SKP1-like protein 14 [K03094]
  137829192: SKP1-like protein 14 [K03094]
  137829195: SKP1-like protein 7 [K03094]
